Acetyl-CoA biosynthesis in Cryobacterium roopkundense

Class: Metabolic intermediate biosynthesis. Proteins placed by automatic annotation (unreviewed entries).

Sub-pathway: acetyl-CoA from acetate
Step 1 of 2: acetate kinase (EC 2.7.2.1). Genes: ackA (GY21_04490, A0A099JNF4)
  acetate + ATP = acetyl phosphate + ADP [RHEA:11352]
Step 2 of 2: phosphate acetyltransferase (EC 2.3.1.8). Genes: GY21_04495 (A0A099JQ01)
  acetyl-CoA + phosphate = acetyl phosphate + CoA [RHEA:19521]
